Organism: Microthyrium microscopicum. Proteins placed by automatic annotation (unreviewed entries).

Member: very-long-chain (3R)-3-hydroxyacyl-CoA dehydratase (EC 4.2.1.134). Genes: BT63DRAFT_389965 (A0A6A6U2P5)
  a very-long-chain (3R)-3-hydroxyacyl-CoA = a very-long-chain (2E)-enoyl-CoA + H2O [RHEA:45812]
Member: very-long-chain 3-oxoacyl-CoA reductase (EC 1.1.1.330). Genes: BT63DRAFT_369176 (A0A6A6URI1)
  a very-long-chain (3R)-3-hydroxyacyl-CoA + NADP(+) = a very-long-chain 3-oxoacyl-CoA + NADPH + H(+) [RHEA:48680]

Pathway: fatty acid biosynthesis (lipid metabolism) in Microthyrium microscopicum.
